Solute transport > channels > CorA family
Musa acuminata, MapMan bin assignment (PLAZA 5.0)

Identifier: 24.3.3
Parent bin: Solute transport > channels
Child terms with annotated genes: Solute transport > channels > CorA family > metal cation transporter (MRS/MGT) (12); Solute transport > channels > CorA family > metal cation transporter (CorA) (4)

Solute transport > channels > CorA family > metal cation transporter (MRS/MGT) (12):
Ma08_g03140, Ma01_g16680, Ma04_g35820, Ma07_g01670, Ma05_g28460, Ma09_g12970, Ma09_g18250, Ma04_g29060, Ma10_g02030, Ma11_g24650, Ma11_g09160, Ma05_g01810

Solute transport > channels > CorA family > metal cation transporter (CorA) (4):
Ma09_g09740, Ma06_g28240, Ma06_g33080, Ma06_g21250
